A KEGG organism pathway
Organism: Calliphora vicina (urban bluebottle blowfly) (Eukaryotes > Animals > Insects > Diptera)
Genes are placed on KEGG's reference pathway by orthology. The organism may not use every step.
Only part of this genome's gene assignments is listed here.

Interactions and regulation (reference wiring, genes placed by orthology):
- 135954814 [ANO4] changes state to Phosphatidylserine.
- 135956869 [XKR4_6_7] changes state to Phosphatidylserine.
- ATP8A binds CDC50.
- ATP8A changes state to Phosphatidylserine.
- Calr binds LRP1.
- LRP1 binds ced-6.
- ced-6 activates RhoL group (RhoL, Rac1, Rac2, Mtl).
- drpr binds ced-6.
- hop phosphorylates rl.
- Dsor1 phosphorylates rl.
- rl indirectly induces expression of SERCA.
- SERCA indirectly inhibits CaMKII.
- CaMKII phosphorylates p38b/p38a.
- p38b/p38a phosphorylates MAPk-Ak2.
- Crk activates mbc by binding.
- mbc activates RhoL group.
- Ced-12 binds mbc.
- Rab5 binds Vps8 group (Vps8, Vps11, Vps16A, dor, car).
- Mkp3 inhibits rl.
- NAD+ activates Sirt1.
- Sirt1 activates exd.
- Vps11 group (Vps11, Vps16A, dor, car, Vps39, lt) binds Rab7.

Genes:
- RFeSP (135952594): ubiquinol-cytochrome c reductase iron-sulfur subunit [K00411; EC 7.1.1.8]
- 135951002: lipase 3-like [K01052; EC 3.1.1.13]
- arg (135957274): arginase [K01476; EC 3.5.3.1]
- 135960078: ornithine decarboxylase [K01581; EC 4.1.1.17]
- Dsor1 (135956615): mitogen-activated protein kinase kinase 1 [K04368; EC 2.7.12.2]
- rl (135950019): mitogen-activated protein kinase 1/3 [K04371; EC 2.7.11.24]
- RhoL (135948804): Ras-related C3 botulinum toxin substrate 1 [K04392]
- Rac1 (135953219): Ras-related C3 botulinum toxin substrate 1 [K04392]
- Rac2 (135954488): Ras-related C3 botulinum toxin substrate 1 [K04392]
- Mtl (135963853): Ras-related C3 botulinum toxin substrate 1 [K04392]
- Decay (135956760): caspase 7 [K04397; EC 3.4.22.60]
- 135962359: caspase 7 [K04397; EC 3.4.22.60]
- Drice (135963336): caspase 7 [K04397; EC 3.4.22.60]
- Crk (135962818): C-crk adapter molecule crk [K04438]
- p38b (135950936): p38 MAP kinase [K04441; EC 2.7.11.24]
- p38a (135963449): p38 MAP kinase [K04441; EC 2.7.11.24]
- MAPk-Ak2 (135957364): mitogen-activated protein kinase-activated protein kinase 2 [K04443; EC 2.7.11.1]
- hop (135957011): Janus kinase 2 [K04447; EC 2.7.10.2]
- Mkp3 (135953280): dual specificity protein phosphatase [K04459; EC 3.1.3.16, 3.1.3.48]
- CaMKII (135958999): calcium/calmodulin-dependent protein kinase (CaM kinase) II [K04515; EC 2.7.11.17]
- LRP1 (135961934): low-density lipoprotein receptor-related protein 1 (alpha-2-macroglobulin receptor) [K04550]
- Sk2 (135954177): sphingosine kinase [K04718; EC 2.7.1.91]
- Sk1 (135956821): sphingosine kinase [K04718; EC 2.7.1.91]
- Fak (135959907): focal adhesion kinase 1 [K05725; EC 2.7.10.2]
- SERCA (135959967): P-type Ca2+ transporter type 2A [K05853; EC 7.2.2.10]
- CrebB (135959224): cyclic AMP-responsive element-binding protein 1 [K05870]
- Tace (135964158): disintegrin and metalloproteinase domain-containing protein 17 [K06059; EC 3.4.24.86]
- 135952372: lysophospholipase III [K06129; EC 3.1.1.5]
- Kul (135948728): disintegrin and metalloproteinase domain-containing protein 10 [K06704; EC 3.4.24.81]
- kuz (135952459): disintegrin and metalloproteinase domain-containing protein 10 [K06704; EC 3.4.24.81]
- csw (135956244): tyrosine-protein phosphatase non-receptor type 11 [K07293; EC 3.1.3.48]
- Rab14 (135952109): Ras-related protein Rab-14 [K07881]
- Rab5 (135949821): Ras-related protein Rab-5B [K07888]
- Rab7 (135949811): Ras-related protein Rab-7A [K07897; EC 3.6.5.2]
- Calr (135963186): calreticulin [K08057]
- sima (135963480): hypoxia-inducible factor 1 alpha [K08268]
- whd (135959895): carnitine O-palmitoyltransferase 1, liver isoform [K08765; EC 2.3.1.21]
- tgo (135949394): aryl hydrocarbon receptor nuclear translocator [K09097]
- exd (135956360): pre-B-cell leukemia transcription factor 1 [K09355]
- Sirt1 (135950106): NAD-dependent protein deacetylase sirtuin 1 [K11411; EC 2.3.1.286]
- Ced-12 (135950082): engulfment and cell motility protein 1 [K12366]
- mbc (135948687): dedicator of cytokinesis protein 1 [K13708]
- ATP8A (135950064): phospholipid-transporting ATPase [K14802; EC 7.6.2.1]
- iPLA2-VIA (135953485): calcium-independent phospholipase A2 [K16343; EC 3.1.1.4]
- 135954814: anoctamin-4 [K19499]
- Vps8 (135954295): vacuolar protein sorting-associated protein 8 [K20178]
- Vps11 (135963206): vacuolar protein sorting-associated protein 11 [K20179]
- Vps16A (135963950): vacuolar protein sorting-associated protein 16 [K20180]
- dor (135959305): vacuolar protein sorting-associated protein 18 [K20181]
- car (135957442): vacuolar protein sorting-associated protein 33A [K20182]
- Vps39 (135958491): Vam6/Vps39-like protein vacuolar protein sorting-associated protein 39 [K20183]
- lt (135952299): vacuolar protein sorting-associated protein 41 [K20184]
- ced-6 (135959955): PTB domain-containing engulfment adapter protein 1 [K23285]
- drpr (135956079): multiple epidermal growth factor-like domains protein 10/11 [K24068]
- 135956869: XK-related protein 4/6/7 [K26811]
- CDC50 (135957828): cell cycle control protein 50 [K26935]

The pathway described above: Efferocytosis - Calliphora vicina (urban bluebottle blowfly)
KEGG pathway cvj04148
Class: Cellular Processes > Transport and catabolism
